External stimuli response > toxic compounds > heavy metal > metallothionein
Elaeis guineensis, MapMan bin assignment (PLAZA 5.0)

Identifier: 26.7.1.1
Parent bin: External stimuli response > toxic compounds > heavy metal

Genes assigned to this bin (4):
p5.00_sc00069_p0073 p5.00_sc00098_p0026 p5.00_sc00135_p0020 p5.00_sc00098_p0027
